Central Metabolism in Sphingomonas panacis DCY99
Subsystem of EMBL GEMs Sphingomonas panacis DCY99, a genome-scale metabolic model of Sphingomonas panacis DCY99. It holds 5 reactions and 6 genes.
The model file names no subsystems; reactions are grouped by the subsystem or pathway that their identifiers have in BiGG, VMH, KEGG or MetaCyc, so a group may be only a fragment of its pathway.

1. Glycerol-3-phosphate dehydrogenase (FAD) (G3PD), EC 1.1.99.5
   Flavin adenine dinucleotide oxidized + Glycerol 3-phosphate → Dihydroxyacetone phosphate + Flavin adenine dinucleotide reduced  (cytosol)
   Genes: WP_069206821.1

2. Gamma-hydroxybutyrate dehydrogenase (NADPH) (GHBDHy), EC 1.1.1.-, 1.1.1.
   H+ + Nicotinamide adenine dinucleotide phosphate - reduced + Succinic semialdehyde ⇌ Gamma-hydroxybutyrate + Nicotinamide adenine dinucleotide phosphate  (cytosol)
   Genes: WP_069206468.1

3. Inositol 2-dehydrogenase (INS2D), EC 1.1.1.18
   Myo-Inositol + Nicotinamide adenine dinucleotide → H+ + Nicotinamide adenine dinucleotide - reduced + 2-Inosose  (cytosol)
   Genes: WP_069204509.1

4. 3-oxoacid CoA-transferase (Succinyl-CoA: acetoacetate) (OCOAT1), EC 2.8.3.5
   Acetoacetate + Succinyl-CoA → Acetoacetyl-CoA + Succinate  (cytosol)
   Genes: WP_069204471.1 or (WP_069204471.1 and WP_069204472.1)

5. Pyruvate,phosphate dikinase. (PPDK), EC 2.7.9.1
   ATP + Phosphate + Pyruvate → AMP + H+ + Phosphoenolpyruvate + Diphosphate  (cytosol)
   Genes: WP_069207347.1